A KEGG organism pathway
Organism: Arcanobacterium haemolyticum (Prokaryotes > Bacteria > Actinomycetota > Arcanobacterium)
The steps and any description are KEGG's general ones. This genome's genes are matched to them by orthology.

[Genes]
* Arch_1154: extracellular solute-binding protein family 3 [K02424]
* Arch_0760: RNA polymerase, sigma 70 subunit, RpoD subfamily [K03086]

Name of this pathway: Flagellar assembly - Arcanobacterium haemolyticum
KEGG pathway ahe02040
Class: Cellular Processes > Cell motility
